Molybdopterin biosynthesis in Dendrobium catenatum

Class: Cofactor biosynthesis. Proteins placed by automatic annotation (unreviewed entries).

Member: molybdopterin synthase (EC 2.8.1.12). Genes: MOCS2 (MA16_Dca006301, A0A2I0W9H8)
  2 [molybdopterin-synthase sulfur-carrier protein]-C-terminal-Gly-aminoethanethioate + cyclic pyranopterin phosphate + H2O = molybdopterin + 2 [molybdopterin-synthase sulfur-carrier protein]-C-terminal Gly-Gly + 2 H(+) [RHEA:26333]
Member: molybdopterin molybdotransferase (EC 2.10.1.1); molybdopterin adenylyltransferase (EC 2.7.7.75). Genes: CNX1 (MA16_Dca009579, A0A2I0VS17)
  adenylyl-molybdopterin + molybdate = Mo-molybdopterin + AMP + H(+) [RHEA:35047]
  molybdopterin + ATP + H(+) = adenylyl-molybdopterin + diphosphate [RHEA:31331]
Member: molybdopterin-synthase adenylyltransferase (EC 2.7.7.80); molybdopterin synthase sulfurtransferase (EC 2.8.1.11). Genes: MOCS3-2 (MA16_Dca003172, A0A2I0XC13)
  [molybdopterin-synthase sulfur-carrier protein]-C-terminal Gly-Gly + ATP + H(+) = [molybdopterin-synthase sulfur-carrier protein]-C-terminal Gly-Gly-AMP + diphosphate [RHEA:43616]
  [molybdopterin-synthase sulfur-carrier protein]-C-terminal Gly-Gly-AMP + S-sulfanyl-L-cysteinyl-[cysteine desulfurase] + AH2 = [molybdopterin-synthase sulfur-carrier protein]-C-terminal-Gly-aminoethanethioate + L-cysteinyl-[cysteine desulfurase] + A + AMP + 2 H(+) [RHEA:48612]
Member: GTP 3',8-cyclase (EC 4.1.99.22). Genes: CNX2 (MA16_Dca019973, A0A2I0WCL6)
  GTP + AH2 + S-adenosyl-L-methionine = (8S)-3',8-cyclo-7,8-dihydroguanosine 5'-triphosphate + 5'-deoxyadenosine + L-methionine + A + H(+) [RHEA:49576]
Member: cyclic pyranopterin monophosphate synthase (EC 4.6.1.17). Genes: CNX3 (MA16_Dca014785, A0A2I0W684)
  (8S)-3',8-cyclo-7,8-dihydroguanosine 5'-triphosphate = cyclic pyranopterin phosphate + diphosphate [RHEA:49580]
Other members. Genes: VP15 (MA16_Dca021078, A0A2I0VXW9)
